Ethanolamine degradation in Mycobacterium helveticum

Class: Amine and polyamine degradation. Proteins placed by automatic annotation (unreviewed entries).

Member: ethanolamine ammonia-lyase (EC 4.3.1.7). Genes: eutB (FPZ47_05585, A0A557XYL5), eutC (FPZ47_05590, A0A557XYL6)
  ethanolamine = acetaldehyde + NH4(+) [RHEA:15313]
